LPS lipid A biosynthesis in Corynebacterium uterequi

Class: Bacterial outer membrane biogenesis. Proteins placed by automatic annotation (unreviewed entries).

Member: UDP-N-acetylglucosamine diphosphorylase (EC 2.7.7.23); glucosamine-1-phosphate N-acetyltransferase (EC 2.3.1.157). Genes: glmU (CUTER_03725, A0A0G3HFN3)
  N-acetyl-alpha-D-glucosamine 1-phosphate + UTP + H(+) = UDP-N-acetyl-alpha-D-glucosamine + diphosphate [RHEA:13509]
  alpha-D-glucosamine 1-phosphate + acetyl-CoA = N-acetyl-alpha-D-glucosamine 1-phosphate + CoA + H(+) [RHEA:13725]
